Pathway: Aflatoxin biosynthesis - Baudoinia panamericana
KEGG pathway bcom00254
Organism: Baudoinia panamericana (Eukaryotes > Fungi > Ascomycetes > Dothideomycetes)
Derived from the reference map by orthology, which does not show that the pathway is active here.
Only part of this genome's gene assignments is listed here.
Class: Metabolism > Biosynthesis of other secondary metabolites

Reactions
  Malonyl-CoA => Norsolorinic acid anthrone. 7 Malonyl-CoA + Hexanoyl-[acp] <=> 7 CoA + Norsolorinic acid anthrone + Acyl-carrier protein + 7 CO2 + 2 H2O (R10239, EC 2.3.1.221). Catalysed by noranthrone synthase: BAUCODRAFT_62024.
  Versiconal hemiacetal acetate => Versiconal. Versiconal hemiacetal acetate + H2O <=> Versiconal + Acetate (R10401, EC 3.1.1.94). Catalysed by versiconal hemiacetal acetate esterase: BAUCODRAFT_148152, BAUCODRAFT_307726.
  Acetyl-CoA => Malonyl-CoA. ATP + Acetyl-CoA + HCO3- <=> ADP + Orthophosphate + Malonyl-CoA (R00742, EC 6.4.1.2). Catalysed by acetyl-CoA carboxylase / biotin carboxylase 1: BAUCODRAFT_36199.
  Versiconol acetate => Versiconol. Versiconol acetate + H2O <=> Versiconol + Acetate (R10398, EC 3.1.1.94). Catalysed by versiconal hemiacetal acetate esterase: BAUCODRAFT_148152, BAUCODRAFT_307726.
